# Cysteine and methionine metabolism - Tetrapisispora phaffii
KEGG pathway tpf00270
Organism: Tetrapisispora phaffii (Eukaryotes > Fungi > Ascomycetes > Saccharomycetes)
Genes are placed on KEGG's reference pathway by orthology. The organism may not use every step.
Class: Metabolism > Amino acid metabolism

Cysteine and methionine are sulfur-containing amino acids. Cysteine is synthesized from serine through different pathways in different organism groups. In bacteria and plants, cysteine is converted from serine (via acetylserine) by transfer of hydrogen sulfide. In animals, methionine-derived homocysteine is used as sulfur source and its condensation product with serine (cystathionine) is converted to cysteine. Cysteine is metabolized to pyruvate in multiple routes. Methionine is an essential amino acid, which animals cannot synthesize. In bacteria and plants, methionine is synthesized from aspartate. S-Adenosylmethionine (SAM), synthesized from methionine and ATP, is a methyl group donor in many important transfer reactions including DNA methylation for regulation of gene expression. SAM may also be used to regenerate methionine in the methionine salvage pathway.

[Methionine salvage pathway (module M00034, complete in this genome)]
1. L-Methionine => S-Adenosyl-L-methionine. Orthophosphate + Diphosphate + S-Adenosyl-L-methionine <=> ATP + L-Methionine + H2O (R00177, EC 2.5.1.6). Catalysed by S-adenosylmethionine synthetase: TPHA0B04690 (TPHA_0B04690).
2. S-Adenosyl-L-methionine => S-Adenosylmethioninamine. S-Adenosyl-L-methionine + H+ <=> S-Adenosylmethioninamine + CO2 (R00178, EC 4.1.1.50). Catalysed by S-adenosylmethionine decarboxylase: TPHA0G01060 (TPHA_0G01060).
3. S-Adenosylmethioninamine => 5'-Methylthioadenosine. S-Adenosylmethioninamine + Putrescine <=> 5'-Methylthioadenosine + Spermidine (R01920, EC 2.5.1.16). Catalysed by spermidine synthase: TPHA0A03550 (TPHA_0A03550).
4. 5'-Methylthioadenosine => 5-Methylthio-D-ribose. Reaction R01401. No gene is listed for this step.
5. 5-Methylthio-D-ribose => S-Methyl-5-thio-D-ribose 1-phosphate. Reaction R04143. No gene is listed for this step.
  Alternative to steps 4-5: 5'-Methylthioadenosine => S-Methyl-5-thio-D-ribose 1-phosphate. 5'-Methylthioadenosine + Orthophosphate <=> Adenine + S-Methyl-5-thio-D-ribose 1-phosphate (R01402, EC 2.4.2.28). Catalysed by 5'-methylthioadenosine phosphorylase: TPHA0E03050 (TPHA_0E03050).
6. S-Methyl-5-thio-D-ribose 1-phosphate <=> S-Methyl-5-thio-D-ribulose 1-phosphate (R04420, EC 5.3.1.23). Catalysed by methylthioribose-1-phosphate isomerase: TPHA0D03060 (TPHA_0D03060).
7. S-Methyl-5-thio-D-ribulose 1-phosphate => 2,3-Diketo-5-methylthiopentyl-1-phosphate. S-Methyl-5-thio-D-ribulose 1-phosphate <=> 2,3-Diketo-5-methylthiopentyl-1-phosphate + H2O (R07392, EC 4.2.1.109). Catalysed by methylthioribulose-1-phosphate dehydratase: TPHA0A04880 (TPHA_0A04880).
8. 2,3-Diketo-5-methylthiopentyl-1-phosphate => 2-Hydroxy-3-keto-5-methylthiopentenyl-1-phosphate. Reaction R07393. No gene is listed for this step.
9. 2-Hydroxy-3-keto-5-methylthiopentenyl-1-phosphate => 1,2-Dihydroxy-5-(methylthio)pent-1-en-3-one. Reaction R07394. No gene is listed for this step.
  Alternative to steps 8-9: 2,3-Diketo-5-methylthiopentyl-1-phosphate => 1,2-Dihydroxy-5-(methylthio)pent-1-en-3-one. 2,3-Diketo-5-methylthiopentyl-1-phosphate + H2O <=> 1,2-Dihydroxy-5-(methylthio)pent-1-en-3-one + Orthophosphate (R07395, EC 3.1.3.77). Catalysed by enolase-phosphatase E1: TPHA0F03320 (TPHA_0F03320).
10. 1,2-Dihydroxy-5-(methylthio)pent-1-en-3-one => 4-Methylthio-2-oxobutanoic acid. 1,2-Dihydroxy-5-(methylthio)pent-1-en-3-one + Oxygen <=> 4-Methylthio-2-oxobutanoic acid + Formate (R07364, EC 1.13.11.54). Catalysed by 1,2-dihydroxy-3-keto-5-methylthiopentene dioxygenase: TPHA0H02500 (TPHA_0H02500).
11. 4-Methylthio-2-oxobutanoic acid => L-Methionine. Reaction R07396 or R12507. No gene is listed for this step.

[Cysteine biosynthesis, homocysteine + serine => cysteine (module M00338, complete in this genome)]
1. L-Serine + L-Homocysteine => L-Cystathionine. L-Serine + L-Homocysteine <=> L-Cystathionine + H2O (R01290, EC 4.2.1.22). Catalysed by cystathionine beta-synthase: TPHA0K01840 (TPHA_0K01840).
2. L-Cystathionine <=> L-Cysteine. L-Cystathionine + H2O <=> L-Cysteine + Ammonia + 2-Oxobutanoate (R01001, EC 4.4.1.1). Catalysed by cystathionine gamma-lyase: TPHA0L00570 (TPHA_0L00570).

[Methionine biosynthesis, aspartate => homoserine => methionine (module M00017, partly present)]
1. L-Aspartate => 4-Phospho-L-aspartate. ATP + L-Aspartate <=> ADP + 4-Phospho-L-aspartate (R00480, EC 2.7.2.4). Catalysed by aspartate kinase: TPHA0C01200 (TPHA_0C01200).
2. 4-Phospho-L-aspartate => L-Aspartate 4-semialdehyde. L-Aspartate 4-semialdehyde + Orthophosphate + NADP+ <=> 4-Phospho-L-aspartate + NADPH + H+ (R02291, EC 1.2.1.11). Catalysed by aspartate-semialdehyde dehydrogenase: TPHA0A01480 (TPHA_0A01480).
3. L-Aspartate 4-semialdehyde <=> L-Homoserine. L-Homoserine + NAD+ <=> L-Aspartate 4-semialdehyde + NADH + H+ (R01773, EC 1.1.1.3). Catalysed by homoserine dehydrogenase: TPHA0L00170 (TPHA_0L00170). Alternatively: L-Homoserine + NADP+ <=> L-Aspartate 4-semialdehyde + NADPH + H+ (R01775, EC 1.1.1.3). Catalysed by homoserine dehydrogenase: TPHA0L00170.
4. L-Homoserine <=> O-Succinyl-L-homoserine. Succinyl-CoA + L-Homoserine <=> CoA + O-Succinyl-L-homoserine (R01777, EC 2.3.1.46). Catalysed by homoserine O-acetyltransferase/O-succinyltransferase: TPHA0B04610 (TPHA_0B04610).
5. O-Succinyl-L-homoserine => L-Cystathionine. O-Succinyl-L-homoserine + L-Cysteine <=> L-Cystathionine + Succinate (R03260, EC 2.5.1.48). Catalysed by cystathionine gamma-synthase: TPHA0L00330 (TPHA_0L00330).
6. From the product of step 3: L-Homoserine => O-Phospho-L-homoserine. ATP + L-Homoserine <=> ADP + O-Phospho-L-homoserine (R01771, EC 2.7.1.39). Catalysed by homoserine kinase: TPHA0E02310 (TPHA_0E02310).
7. O-Phospho-L-homoserine => L-Cystathionine. Reaction R13363. No gene is listed for this step.
8. L-Cystathionine => L-Homocysteine. Reaction R01286. No gene is listed for this step.
9. L-Homocysteine => L-Methionine. 5-Methyltetrahydropteroyltri-L-glutamate + L-Homocysteine <=> Tetrahydropteroyltri-L-glutamate + L-Methionine (R04405, EC 2.1.1.14). Catalysed by 5-methyltetrahydropteroyltriglutamate--homocysteine methyltransferase: TPHA0E00980 (TPHA_0E00980).

[Further reactions]
  S-Adenosyl-L-homocysteine => L-Homocysteine. S-Adenosyl-L-homocysteine + H2O <=> Adenosine + L-Homocysteine (R00192, EC 3.13.2.1). Catalysed by adenosylhomocysteinase: TPHA0E02530 (TPHA_0E02530).
  O-Acetyl-L-serine + Hydrogen sulfide => L-Cysteine. O-Acetyl-L-serine + Hydrogen sulfide <=> L-Cysteine + Acetate (R00897, EC 2.5.1.47). Catalysed by cysteine synthase: TPHA0F00890 (TPHA_0F00890); O-acetylhomoserine/O-acetylserine sulfhydrylase: TPHA0F00420 (TPHA_0F00420).
  S-Adenosylmethioninamine => 5'-Methylthioadenosine. S-Adenosylmethioninamine + Spermidine <=> 5'-Methylthioadenosine + Spermine (R02869, EC 2.5.1.22). Catalysed by spermine synthase: TPHA0A01420 (TPHA_0A01420).
  1,2-Dihydroxy-5-(methylthio)pent-1-en-3-one => 3-(Methylthio)propanoate. 1,2-Dihydroxy-5-(methylthio)pent-1-en-3-one + Oxygen <=> 3-(Methylthio)propanoate + Formate + CO (R07363, EC 1.13.11.53). Catalysed by 1,2-dihydroxy-3-keto-5-methylthiopentene dioxygenase: TPHA0H02500.
  L-Homocysteine => L-Methionine. S-Methyl-L-methionine + L-Homocysteine <=> 2 L-Methionine (R11063, EC 2.1.1.10). Catalysed by homocysteine S-methyltransferase: TPHA0G03760 (TPHA_0G03760), TPHA0I00260 (TPHA_0I00260).
  L-Homoserine => O-Acetyl-L-homoserine. Acetyl-CoA + L-Homoserine <=> CoA + O-Acetyl-L-homoserine (R01776, EC 2.3.1.31). Catalysed by homoserine O-acetyltransferase/O-succinyltransferase: TPHA0B04610.
  O-Acetyl-L-homoserine => L-Homocysteine. O-Acetyl-L-homoserine + Thiosulfate + Thioredoxin + H+ <=> L-Homocysteine + Sulfite + Thioredoxin disulfide + Acetate (R02026). Catalysed by cystathionine gamma-synthase: TPHA0L00330.
  O-Acetyl-L-homoserine => L-Cystathionine. O-Acetyl-L-homoserine + L-Cysteine <=> L-Cystathionine + Acetate (R03217, EC 2.5.1.48). Catalysed by cystathionine gamma-synthase: TPHA0L00330.
  O-Succinyl-L-homoserine => 2-Oxobutanoate. O-Succinyl-L-homoserine + H2O <=> 2-Oxobutanoate + Succinate + Ammonia (R00999, EC 2.5.1.48). Catalysed by cystathionine gamma-synthase: TPHA0L00330.
  2-Oxobutanoate <=> (S)-2-Aminobutanoate. (S)-2-Aminobutanoate + 2-Oxoglutarate <=> 2-Oxobutanoate + L-Glutamate (R10991, EC 2.6.1.42). Catalysed by branched-chain amino acid aminotransferase: TPHA0B00210 (TPHA_0B00210), TPHA0C00130 (TPHA_0C00130).
  (S)-2-Aminobutanoate => gamma-L-Glutamyl-L-2-aminobutyrate. ATP + L-Glutamate + (S)-2-Aminobutanoate <=> ADP + Orthophosphate + gamma-L-Glutamyl-L-2-aminobutyrate (R10993, EC 6.3.2.2). Catalysed by glutamate---cysteine ligase catalytic subunit: TPHA0I00880 (TPHA_0I00880).
  gamma-L-Glutamyl-L-2-aminobutyrate => Ophthalmate. ATP + gamma-L-Glutamyl-L-2-aminobutyrate + Glycine <=> ADP + Orthophosphate + Ophthalmate (R10994, EC 6.3.2.3). Catalysed by glutathione synthase: TPHA0H02650 (TPHA_0H02650).
  O-Succinyl-L-homoserine => L-Homocysteine. O-Succinyl-L-homoserine + Hydrogen sulfide <=> L-Homocysteine + Succinate (R01288, EC 2.5.1.48). Catalysed by cystathionine gamma-synthase: TPHA0L00330.
  L-Cysteine <=> Pyruvate. L-Cysteine + H2O <=> Hydrogen sulfide + Pyruvate + Ammonia (R00782, EC 4.4.1.1). Catalysed by cystathionine gamma-lyase: TPHA0L00570.
  3-Sulfino-L-alanine => 3-Sulfinylpyruvate. 3-Sulfino-L-alanine + 2-Oxoglutarate <=> 3-Sulfinylpyruvate + L-Glutamate (R02619, EC 2.6.1.1). Catalysed by aspartate aminotransferase, cytoplasmic: TPHA0G02780 (TPHA_0G02780); aspartate aminotransferase, mitochondrial: TPHA0G03160 (TPHA_0G03160).
  Mercaptopyruvate => Pyruvate. Mercaptopyruvate + Thioredoxin <=> Hydrogen sulfide + Pyruvate + Thioredoxin disulfide (R03105, EC 2.8.1.2). Catalysed by thiosulfate/3-mercaptopyruvate sulfurtransferase: TPHA0D01360 (TPHA_0D01360).
  L-Cysteine <=> Mercaptopyruvate. L-Cysteine + 2-Oxoglutarate <=> Mercaptopyruvate + Glutamate (R00896, EC 2.6.1.1). Catalysed by aspartate aminotransferase, cytoplasmic: TPHA0G02780; aspartate aminotransferase, mitochondrial: TPHA0G03160.
  L-Cysteate <=> 3-Sulfopyruvate. L-Cysteate + 2-Oxoglutarate <=> 3-Sulfopyruvate + L-Glutamate (R02433, EC 2.6.1.1). Catalysed by aspartate aminotransferase, cytoplasmic: TPHA0G02780; aspartate aminotransferase, mitochondrial: TPHA0G03160.
  L-Cystine => Thiocysteine. L-Cystine + H2O <=> Pyruvate + Ammonia + Thiocysteine (R02408, EC 4.4.1.1). Catalysed by cystathionine gamma-lyase: TPHA0L00570.
  L-Serine => Dehydroalanine. L-Serine <=> Dehydroalanine + H2O (R00590, EC 4.3.1.17). Catalysed by L-serine/L-threonine ammonia-lyase: TPHA0E04040 (TPHA_0E04040).
  O-Phospho-L-serine <=> 3-Phosphonooxypyruvate. O-Phospho-L-serine + 2-Oxoglutarate <=> 3-Phosphonooxypyruvate + L-Glutamate (R04173, EC 2.6.1.52). Catalysed by phosphoserine aminotransferase: TPHA0F02720 (TPHA_0F02720).
  3-Phosphonooxypyruvate <=> 3-Phospho-D-glycerate. 3-Phospho-D-glycerate + NAD+ <=> 3-Phosphonooxypyruvate + NADH + H+ (R01513, EC 1.1.1.95). Catalysed by D-3-phosphoglycerate dehydrogenase / 2-oxoglutarate reductase: TPHA0J01050 (TPHA_0J01050).
  O-Phospho-L-serine => L-Cysteine. O-Phospho-L-serine + Hydrogen sulfide <=> L-Cysteine + Orthophosphate (R07274, EC 2.5.1.47). Catalysed by cysteine synthase: TPHA0F00890.
  L-Methionine S-oxide => L-Methionine. L-Methionine + Thioredoxin disulfide + H2O <=> L-Methionine S-oxide + Thioredoxin (R02025, EC 1.8.4.14). Catalysed by L-methionine (R)-S-oxide reductase: TPHA0C02490 (TPHA_0C02490).
  (2R)-3-Sulfolactate <=> 3-Sulfopyruvate. (2R)-3-Sulfolactate + NAD+ <=> 3-Sulfopyruvate + NADH + H+ (R07136, EC 1.1.1.37). Catalysed by malate dehydrogenase: TPHA0A00460 (TPHA_0A00460), TPHA0G02100 (TPHA_0G02100), TPHA0L01990 (TPHA_0L01990), TPHA0P01350 (TPHA_0P01350).

[Other genes on the map]
  TPHA0D03370 (TPHA_0D03370): hypothetical protein [K00838; EC 2.6.1.57, 2.6.1.39, 2.6.1.27, 2.6.1.5]

[Compounds on the reference map, across all species]
S-Adenosyl-L-methionine; S-Adenosyl-L-homocysteine; Pyruvate; L-Alanine; L-Aspartate; Glutathione; Sulfate; L-Serine; L-Methionine; Sulfite; L-Cysteine; 2-Oxobutanoate; L-Homocysteine; 5'-Methylthioadenosine; 3-Phospho-D-glycerate; L-Homoserine; Hydrogen sulfide; Methanethiol; L-Aspartate 4-semialdehyde; L-Cystine; L-Cysteate; 3-Sulfino-L-alanine; D-Cysteine; Mercaptopyruvate; O-Acetyl-L-serine; O-Phospho-L-serine; O-Acetyl-L-homoserine; O-Succinyl-L-homoserine; S-Adenosylmethioninamine; 4-Methylthio-2-oxobutanoic acid; 1-Aminocyclopropane-1-carboxylate; L-Homocystine; Thiocysteine; Dehydroalanine; L-Cystathionine; (S)-2-Aminobutanoate; L-Methionine S-oxide; 4-Phospho-L-aspartate; 5-Methylthio-D-ribose; N-Formylmethionine; 3-Phosphonooxypyruvate; S-Inosyl-L-homocysteine; S-Ribosyl-L-homocysteine; S-Methyl-5-thio-D-ribose 1-phosphate; S-Methyl-5-thio-D-ribulose 1-phosphate; Nicotianamine; Aminoacyl-L-methionine; S-Glutathionyl-L-cysteine; 3-Sulfinylpyruvate; 3-Sulfopyruvate; 3-Mercaptolactate; S-Sulfo-L-cysteine; Ethylene; 3-(Methylthio)propanoate; Sulfur dioxide; 1-Deoxy-D-xylulose 5-phosphate; HSO3-; (S)-3-Sulfolactate; (2R)-3-Sulfolactate; 1,2-Dihydroxy-5-(methylthio)pent-1-en-3-one; 2,3-Diketo-5-methylthiopentyl-1-phosphate; 2-Hydroxy-3-keto-5-methylthiopentenyl-1-phosphate; N-Acyl-L-homoserine lactone; 5'-S-Methyl-5'-thioinosine; gamma-L-Glutamyl-L-2-aminobutyrate; Ophthalmate; S-Methyl-1-thio-D-xylulose 5-phosphate

[Modules complete in this genome]
  Methionine salvage pathway (M00034)
  Cysteine biosynthesis, homocysteine + serine => cysteine (M00338)

[Related pathways]
  Glycolysis / Gluconeogenesis; Alanine, aspartate and glutamate metabolism; Glycine, serine and threonine metabolism; Valine, leucine and isoleucine biosynthesis; Taurine and hypotaurine metabolism; Glutathione metabolism; Pyruvate metabolism; Propanoate metabolism; Pantothenate and CoA biosynthesis; Terpenoid backbone biosynthesis; Sulfur metabolism
